CMP-3-deoxy-D-manno-octulosonate biosynthesis in Burkholderia singularis

Class: Nucleotide-sugar biosynthesis. Proteins placed by automatic annotation (unreviewed entries).

Sub-pathway: CMP-3-deoxy-D-manno-octulosonate from 3-deoxy-D-manno-octulosonate and CTP
Step 1 of 1: 3-deoxy-manno-octulosonate cytidylyltransferase (EC 2.7.7.38). Genes: kdsB (WS67_23325, A0A103DVS4)
  3-deoxy-alpha-D-manno-oct-2-ulosonate + CTP = CMP-3-deoxy-beta-D-manno-octulosonate + diphosphate [RHEA:23448]
